A KEGG organism pathway
Organism: Naasia aerilata (Prokaryotes > Bacteria > Actinomycetota > Naasia)
Genes are placed on KEGG's reference pathway by orthology. The organism may not use every step.
Only part of this genome's gene assignments is listed here.

[Reaction sequence 1]
(1) L-Glutamate => N-Acetyl-L-glutamate. Acetyl-CoA + L-Glutamate <=> CoA + N-Acetyl-L-glutamate (R00259, EC 2.3.1.1). Catalysed by glutamate N-acetyltransferase / amino-acid N-acetyltransferase: argJ (GCM126_34660).
(2) N-Acetyl-L-glutamate => N-Acetyl-L-glutamate 5-phosphate. ATP + N-Acetyl-L-glutamate <=> ADP + N-Acetyl-L-glutamate 5-phosphate (R02649, EC 2.7.2.8). Catalysed by acetylglutamate kinase: GCM126_34640.
(3) N-Acetyl-L-glutamate 5-phosphate => N-Acetyl-L-glutamate 5-semialdehyde. N-Acetyl-L-glutamate 5-semialdehyde + Orthophosphate + NADP+ <=> N-Acetyl-L-glutamate 5-phosphate + NADPH + H+ (R03443, EC 1.2.1.38). Catalysed by N-acetyl-gamma-glutamyl-phosphate reductase: argC (GCM126_34670).
(4) N-Acetyl-L-glutamate 5-semialdehyde => N-Acetylornithine. N-Acetylornithine + 2-Oxoglutarate <=> N-Acetyl-L-glutamate 5-semialdehyde + L-Glutamate (R02283, EC 2.6.1.11). Catalysed by acetylornithine/N-succinyldiaminopimelate aminotransferase: GCM126_34630.
(5) N-Acetylornithine <=> L-Ornithine. N-Acetylornithine + L-Glutamate <=> L-Ornithine + N-Acetyl-L-glutamate (R02282, EC 2.3.1.35). Catalysed by glutamate N-acetyltransferase / amino-acid N-acetyltransferase: argJ.

[Reaction sequence 2 (genes listed for only part of it)]
(1) Ammonia => L-Glutamine. Reaction R00253.
(2) L-Glutamine => Carbamoyl phosphate. 2 ATP + L-Glutamine + HCO3- + H2O <=> 2 ADP + Orthophosphate + L-Glutamate + Carbamoyl phosphate (R00575, EC 6.3.5.5). Catalysed by carbamoyl-phosphate synthase small subunit: carA (GCM126_28830).
(3) Carbamoyl phosphate => L-Citrulline. Carbamoyl phosphate + L-Ornithine <=> Orthophosphate + L-Citrulline (R01398, EC 2.1.3.3). Catalysed by ornithine carbamoyltransferase: arcB (GCM126_34610).
(4) L-Citrulline => N-(L-Arginino)succinate. ATP + L-Citrulline + L-Aspartate <=> AMP + Diphosphate + N-(L-Arginino)succinate (R01954, EC 6.3.4.5). Catalysed by argininosuccinate synthase: argG (GCM126_32190).
(5) N-(L-Arginino)succinate => L-Arginine. N-(L-Arginino)succinate <=> Fumarate + L-Arginine (R01086, EC 4.3.2.1). Catalysed by argininosuccinate lyase: argH (GCM126_34600).
(6) L-Arginine => CO2 + Ammonia. Reaction R13308.

[Further reactions]
- L-Arginine => L-Ornithine + Urea. L-Arginine + H2O <=> L-Ornithine + Urea (R00551, EC 3.5.3.1). Catalysed by arginase: GCM126_01630.
- L-Glutamine => Ammonia. L-Glutamine + H2O <=> L-Glutamate + Ammonia (R00256, EC 3.5.1.2, 6.3.5.5). Catalysed by carbamoyl-phosphate synthase small subunit: carA; phosphoribosylformylglycinamidine synthase subunit PurQ / glutaminase: purQ (GCM126_11690).

This pathway is Arginine biosynthesis - Naasia aerilata.
KEGG pathway naei00220
Class: Metabolism > Amino acid metabolism

[Modules complete in this genome]
- Ornithine biosynthesis, glutamate => ornithine (M00028)
- Arginine biosynthesis, ornithine => arginine (M00844)
- Ornithine-ammonia cycle (M00978)
